FMN biosynthesis in Plasmodiophora brassicae

Class: Cofactor biosynthesis. Proteins placed by automatic annotation (unreviewed entries).

Other members. Genes: PBRA_001717 (A0A0G4IZA3)
